Cytoskeleton organisation > microtubular network > microtubule Tubulin heterodimer formation > gamma-Tubulin Ring Complex (gamma-TuRC) > component GCP6
Eragrostis curvula, MapMan bin assignment (PLAZA 5.0)

Identifier: 20.1.2.1.6
Parent bin: Cytoskeleton organisation > microtubular network > microtubule Tubulin heterodimer formation > gamma-Tubulin Ring Complex (gamma-TuRC)

Genes assigned to this bin (1):
- EJB05_38359
